MapMan bin: Solute transport > carrier-mediated transport > BART superfamily > BASS family
Species: Avicennia marina
Database: MapMan bin assignment (PLAZA 5.0)
Identifier: 24.2.5.1
Parent bin: Solute transport > carrier-mediated transport > BART superfamily
Child terms with annotated genes: Solute transport > carrier-mediated transport > BART superfamily > BASS family > 2-keto acid transporter (BAT) (6); Solute transport > carrier-mediated transport > BART superfamily > BASS family > small solute transporter (BASS) (1)

Solute transport > carrier-mediated transport > BART superfamily > BASS family > 2-keto acid transporter (BAT) (6):
MSTRG.25550 MSTRG.27858 MSTRG.12057 MSTRG.14988 MSTRG.17970 MSTRG.12040

Solute transport > carrier-mediated transport > BART superfamily > BASS family > small solute transporter (BASS) (1):
- MSTRG.8110
